Transport, extracellular in Streptococcus mitis SPAR10
Subsystem of AGORA2 Streptococcus mitis SPAR10, a genome-scale metabolic model of Streptococcus mitis SPAR10, version 2.01. It holds 121 reactions and 101 genes.

1. 1,2 diacylglycerol transport (extracellular to cytoplasm, n-C18:0) (12DGR180ti)
   1,2-Diacyl-sn-glycerol (dioctadecanoyl, n-C18:0) [extracellular space] => 1,2-Diacyl-sn-glycerol (dioctadecanoyl, n-C18:0) [cytosol]

2. Acetaldehyde Reversible Transport (ACALDt)
   Acetaldehyde [extracellular space] <=> Acetaldehyde [cytosol]

3. N-Acetyl-D-glucosamine transport via PEP:Pyr PTS (ACGApts), EC 2.7.1.69
   N-acetyl-D-glucosamine [extracellular space] + Phosphoenolpyruvate [cytosol] => N-acetyl-D-glucosamine 6-phosphate(2-) [cytosol] + Pyruvate [cytosol]
   Genes: unknown genes and SPAR10_RS09560

4. acetate transporter (ACtr)
   Acetate [extracellular space] <=> Acetate [cytosol]

5. Adenosylcobalamin transport via ABC system (ADOCBLabc)
   Adenosylcobalamin [extracellular space] + ATP [cytosol] + H2O [cytosol] => Adenosylcobalamin [cytosol] + ADP [cytosol] + H+ [cytosol] + phosphate [cytosol]
   Genes: 1159208.3.464_55.peg or 1159208.3.465_54.peg or 1159208.3.466_54.peg or 1159208.3.467_56.peg

6. L-alanyl-L-aspartate transport via ABC system (ALAASPabc)
   L-alanyl-L-aspartate [extracellular space] + ATP [cytosol] + H2O [cytosol] => ADP [cytosol] + L-alanyl-L-aspartate [cytosol] + H+ [cytosol] + phosphate [cytosol]
   Genes: SPAR10_RS05545 or SPAR10_RS05535 or SPAR10_RS05540 or (SPAR10_RS03760 or SPAR10_RS06210 or SPAR10_RS03765 or SPAR10_RS05525 or SPAR10_RS07080 or SPAR10_RS08910)

7. L-alanyl-L-glutamine transport via ABC system (ALAGLNabc)
   L-alanyl-L-glutamine [extracellular space] + ATP [cytosol] + H2O [cytosol] => ADP [cytosol] + L-alanyl-L-glutamine [cytosol] + H+ [cytosol] + phosphate [cytosol]
   Genes: SPAR10_RS05545 or SPAR10_RS05535 or SPAR10_RS05540 or (SPAR10_RS03760 or SPAR10_RS03765 or SPAR10_RS06210 or SPAR10_RS05525 or SPAR10_RS07080 or SPAR10_RS08910)

8. L-alanyl-L-glutamate transport via ABC system (ALAGLUabc)
   L-alanyl-L-glutamate [extracellular space] + ATP [cytosol] + H2O [cytosol] => ADP [cytosol] + L-alanyl-L-glutamate [cytosol] + H+ [cytosol] + phosphate [cytosol]
   Genes: SPAR10_RS05545 or SPAR10_RS05535 or SPAR10_RS05540 or (SPAR10_RS03760 or SPAR10_RS03765 or SPAR10_RS06210 or SPAR10_RS05525 or SPAR10_RS08910 or SPAR10_RS07080)

9. L-alanylglycine transport via ABC system (ALAGLYabc)
   L-alanylglycine [extracellular space] + ATP [cytosol] + H2O [cytosol] => ADP [cytosol] + L-alanylglycine [cytosol] + H+ [cytosol] + phosphate [cytosol]
   Genes: SPAR10_RS05545 or SPAR10_RS05535 or SPAR10_RS05540 or (SPAR10_RS03760 or SPAR10_RS03765 or SPAR10_RS06210 or SPAR10_RS05525 or SPAR10_RS08910 or SPAR10_RS07080)

10. L-alanyl-L-histidine transport via ABC system (ALAHISabc)
   L-alanyl-L-histidine [extracellular space] + ATP [cytosol] + H2O [cytosol] => ADP [cytosol] + L-alanyl-L-histidine [cytosol] + H+ [cytosol] + phosphate [cytosol]
   Genes: SPAR10_RS05545 or SPAR10_RS05535 or SPAR10_RS05540 or (SPAR10_RS03760 or SPAR10_RS06210 or SPAR10_RS03765 or SPAR10_RS05525 or SPAR10_RS08910 or SPAR10_RS07080)

11. L-alanyl-L-leucine transport via ABC system (ALALEUabc)
   L-alanyl-L-leucine [extracellular space] + ATP [cytosol] + H2O [cytosol] => ADP [cytosol] + L-alanyl-L-leucine [cytosol] + H+ [cytosol] + phosphate [cytosol]
   Genes: SPAR10_RS05545 or SPAR10_RS05535 or SPAR10_RS05540 or (SPAR10_RS03765 or SPAR10_RS06210 or SPAR10_RS03760 or SPAR10_RS08910 or SPAR10_RS07080 or SPAR10_RS05525)

12. L-alanyl-L-threonine transport via ABC system (ALATHRabc)
   L-alanyl-L-threonine [extracellular space] + ATP [cytosol] + H2O [cytosol] => ADP [cytosol] + L-alanyl-L-threonine [cytosol] + H+ [cytosol] + phosphate [cytosol]
   Genes: SPAR10_RS05545 or SPAR10_RS05535 or SPAR10_RS05540 or (SPAR10_RS05525 or SPAR10_RS07080 or SPAR10_RS08910 or SPAR10_RS03760 or SPAR10_RS03765 or SPAR10_RS06210)

13. arbutin transport via PEP:Pyr PTS (ARBTpts)
   Arbutin [extracellular space] + Phosphoenolpyruvate [cytosol] => Arbutin 6-phosphate [cytosol] + Pyruvate [cytosol]
   Genes: unknown genes and SPAR10_RS09560 and unknown genes

14. L-arabinose transport via ABC system (ARBabc), EC 3.6.3.17
   L-arabinose [extracellular space] + ATP [cytosol] + H2O [cytosol] => ADP [cytosol] + L-arabinose [cytosol] + H+ [cytosol] + phosphate [cytosol]
   Genes: (SPAR10_RS04055 and unknown genes or SPAR10_RS04605

15. L-arginine transport via ABC system (ARGabc), EC 3.6.3.21
   L-arginine [extracellular space] + ATP [cytosol] + H2O [cytosol] => ADP [cytosol] + L-arginine [cytosol] + H+ [cytosol] + phosphate [cytosol]
   Genes: 1159208.3.769_30.peg

16. Biotin transport via ABC system (BTNabc)
   ATP [cytosol] + Biotin [extracellular space] + H2O [cytosol] => ADP [cytosol] + Biotin [cytosol] + H+ [cytosol] + phosphate [cytosol]
   Genes: 1159208.3.1288_16.peg

17. Calcium transport via proton antiport, irreversible (CAt4i)
   calcium(2+) [extracellular space] + H+ [cytosol] => calcium(2+) [cytosol] + H+ [extracellular space]

18. Cob(1)alamin transport via ABC system (CBL1abc), EC 3.6.3.33
   ATP [cytosol] + Cob(I)alamin [extracellular space] + H2O [cytosol] => ADP [cytosol] + Cob(I)alamin [cytosol] + H+ [cytosol] + phosphate [cytosol]
   Genes: (SPAR10_RS04505 or SPAR10_RS04500) and SPAR10_RS04510 and unknown gene and SPAR10_RS04495

19. Cob(II)alamin transport via ABC system (CBL2abc)
   ATP [cytosol] + Cob(II)alamin [extracellular space] + H2O [cytosol] => ADP [cytosol] + Cob(II)alamin [cytosol] + H+ [cytosol] + phosphate [cytosol]
   Genes: SPAR10_RS04495 and SPAR10_RS04510 and (SPAR10_RS04505 or SPAR10_RS04500)

20. cadmium transport out via ABC system (CD2abc1), EC 3.6.3.3, 3.6.3.46
   ATP [cytosol] + Cadmium [cytosol] + H2O [cytosol] => ADP [cytosol] + Cadmium [extracellular space] + H+ [cytosol] + phosphate [cytosol]
   Genes: SPAR10_RS06915 or SPAR10_RS03650 or SPAR10_RS02540

21. cadmium transport out via antiport, reversible (CD2t6r)
   Cadmium [cytosol] + H+ [extracellular space] + potassium [extracellular space] <=> Cadmium [extracellular space] + H+ [cytosol] + potassium [cytosol]
   Genes: SPAR10_RS05060

22. potassium transport via uniport reversible (facilitated diffusion) (Kt1r)
   potassium [extracellular space] <=> potassium [cytosol]

23. potassium proton antiporter irreversible (Kt3)
   H+ [extracellular space] + potassium [cytosol] => H+ [cytosol] + potassium [extracellular space]
   Genes: (SPAR10_RS10220 or SPAR10_RS06095) or (SPAR10_RS06100 or SPAR10_RS10215)

24. Zinc transport out via antiport (ZN2t4)
   H+ [extracellular space] + potassium [extracellular space] + Zinc [cytosol] <=> H+ [cytosol] + potassium [cytosol] + Zinc [extracellular space]
   Genes: SPAR10_RS05060

25. zinc transport via ABC system (ZNabc), EC 3.6.3.5
   ATP [cytosol] + H2O [cytosol] + Zinc [extracellular space] => ADP [cytosol] + H+ [cytosol] + phosphate [cytosol] + Zinc [cytosol]
   Genes: (SPAR10_RS10285 or SPAR10_RS02940) and SPAR10_RS10280 and unknown gene

26. L-cysteinylglycine transport via ABC system (CGLYabc)
   ATP [cytosol] + L-cysteinylglycine [extracellular space] + H2O [cytosol] => ADP [cytosol] + L-cysteinylglycine [cytosol] + H+ [cytosol] + phosphate [cytosol]
   Genes: SPAR10_RS05545 or SPAR10_RS05535 or SPAR10_RS05540 or (SPAR10_RS06210 or SPAR10_RS03765 or SPAR10_RS03760 or SPAR10_RS08910 or SPAR10_RS07080 or SPAR10_RS05525)

27. CO2 Transporter via Diffusion (CO2t)
   CO2 [extracellular space] <=> CO2 [cytosol]

28. cobalt transport in/out via permease (no H+) (COBALTt5)
   Co2+ [cytosol] <=> Co2+ [extracellular space]
   Genes: SPAR10_RS04890 or SPAR10_RS02580

29. L-cysteine transport via ABC system (CYSabc), EC 3.6.3.21
   ATP [cytosol] + L-cysteine [extracellular space] + H2O [cytosol] => ADP [cytosol] + L-cysteine [cytosol] + H+ [cytosol] + phosphate [cytosol]
   Genes: 1159208.3.1577_20.peg or 1159208.3.45_19.peg or 1159208.3.814_19.peg

30. diacetyl transport out via proton antiport (DACTt3)
   Diacetyl [cytosol] + H+ [extracellular space] => Diacetyl [extracellular space] + H+ [cytosol]

31. M-diaminopimelic acid ABC transport (DAPabc)
   meso-2,6-Diaminoheptanedioate [extracellular space] + ATP [cytosol] + H2O [cytosol] => meso-2,6-Diaminoheptanedioate [cytosol] + ADP [cytosol] + H+ [cytosol] + phosphate [cytosol]

32. Gemcitabine (2,2-difluorodeoxycytidine) Purine nucleoside ABC transporter (DFDCYTDabc)
   ATP [cytosol] + Gemcitabine [extracellular space] + H2O [cytosol] => ADP [cytosol] + Gemcitabine [cytosol] + H+ [cytosol] + phosphate [cytosol]

33. 2,2-Difluorodeoxyuridine export (DFDURIte)
   2,2-Difluorodeoxyuridine [cytosol] => 2,2-Difluorodeoxyuridine [extracellular space]

34. ethanol reversible transport via proton symport (ETOHt2r)
   Ethanol [extracellular space] + H+ [extracellular space] <=> Ethanol [cytosol] + H+ [cytosol]

35. iron (III) transport via ABC system (FE3abc), EC 3.6.3.30
   ATP [cytosol] + Fe3+ [extracellular space] + H2O [cytosol] => ADP [cytosol] + Fe3+ [cytosol] + H+ [cytosol] + phosphate [cytosol]

36. formate transport via diffusion (FORt)
   Formate [extracellular space] <=> Formate [cytosol]

37. D-fructose transport via PEP:Pyr PTS (FRUpts)
   D-Fructose [extracellular space] + Phosphoenolpyruvate [cytosol] => D-Fructose 1-phosphate [cytosol] + Pyruvate [cytosol]
   Genes: SPAR10_RS09560 and SPAR10_RS09835 and SPAR10_RS09835 and unknown gene and SPAR10_RS09835

38. Galactitol transport via PEP:Pyr PTS (GALTpts)
   galactitol [extracellular space] + Phosphoenolpyruvate [cytosol] => Galactitol 1-phosphate [cytosol] + Pyruvate [cytosol]
   Genes: SPAR10_RS09560 and unknown genes

39. D-glucosamine transport via PEP:Pyr PTS (GAMpts)
   D-Glucosamine [extracellular space] + Phosphoenolpyruvate [cytosol] => D-Glucosamine 6-phosphate [cytosol] + Pyruvate [cytosol]
   Genes: SPAR10_RS09560 and unknown gene

40. D-glucose transport via ABC system (GLCabc), EC 3.6.3.17
   ATP [cytosol] + D-glucose [extracellular space] + H2O [cytosol] => ADP [cytosol] + D-glucose [cytosol] + H+ [cytosol] + phosphate [cytosol]
   Genes: unknown genes and SPAR10_RS04055) or SPAR10_RS04605

41. D-glucose transport via PEP:Pyr PTS (GLCpts)
   D-glucose [extracellular space] + Phosphoenolpyruvate [cytosol] => D-Glucose 6-phosphate [cytosol] + Pyruvate [cytosol]
   Genes: (SPAR10_RS09560 and unknown genes or (SPAR10_RS07325 and SPAR10_RS07325)

42. L-glutamine transport via ABC system (GLNabc), EC 3.6.3.21
   ATP [cytosol] + L-glutamine [extracellular space] + H2O [cytosol] => ADP [cytosol] + L-glutamine [cytosol] + H+ [cytosol] + phosphate [cytosol]
   Genes: unknown gene and (SPAR10_RS07690 or SPAR10_RS09930) and unknown gene

43. Glycyl-L-asparagine transport via ABC system (GLYASNabc)
   ATP [cytosol] + Glycyl-L-asparagine [extracellular space] + H2O [cytosol] => ADP [cytosol] + Glycyl-L-asparagine [cytosol] + H+ [cytosol] + phosphate [cytosol]
   Genes: SPAR10_RS05545 or SPAR10_RS05535 or SPAR10_RS05540 or (SPAR10_RS03765 or SPAR10_RS06210 or SPAR10_RS03760 or SPAR10_RS07080 or SPAR10_RS08910 or SPAR10_RS05525)

44. Glycyl-L-aspartate transport via ABC system (GLYASPabc)
   ATP [cytosol] + Glycyl-L-aspartate [extracellular space] + H2O [cytosol] => ADP [cytosol] + Glycyl-L-aspartate [cytosol] + H+ [cytosol] + phosphate [cytosol]
   Genes: SPAR10_RS05545 or SPAR10_RS05535 or SPAR10_RS05540 or (SPAR10_RS03760 or SPAR10_RS06210 or SPAR10_RS03765 or SPAR10_RS05525 or SPAR10_RS08910 or SPAR10_RS07080)

45. Glycine betaine transport via ABC system (GLYBabc)
   ATP [cytosol] + glycine betaine [extracellular space] + H2O [cytosol] => ADP [cytosol] + glycine betaine [cytosol] + H+ [cytosol] + phosphate [cytosol]
   Genes: SPAR10_RS05075 or SPAR10_RS05070

46. Gly-Cys ABC transporter (GLYCYSabc)
   ATP [cytosol] + Gly-Cys [extracellular space] + H2O [cytosol] => ADP [cytosol] + Gly-Cys [cytosol] + H+ [cytosol] + phosphate [cytosol]
   Genes: SPAR10_RS05545 or SPAR10_RS05535 or SPAR10_RS05540 or (SPAR10_RS03760 or SPAR10_RS03765 or SPAR10_RS06210 or SPAR10_RS05525 or SPAR10_RS07080 or SPAR10_RS08910)

47. Glycyl-L-glutamine transport via ABC system (GLYGLNabc)
   ATP [cytosol] + Glycyl-L-glutamine [extracellular space] + H2O [cytosol] => ADP [cytosol] + Glycyl-L-glutamine [cytosol] + H+ [cytosol] + phosphate [cytosol]
   Genes: SPAR10_RS05545 or SPAR10_RS05535 or SPAR10_RS05540 or (SPAR10_RS07080 or SPAR10_RS08910 or SPAR10_RS05525 or SPAR10_RS06210 or SPAR10_RS03765 or SPAR10_RS03760)

48. Glycyl-L-glutamate transport via ABC system (GLYGLUabc)
   ATP [cytosol] + Glycyl-L-glutamate [extracellular space] + H2O [cytosol] => ADP [cytosol] + Glycyl-L-glutamate [cytosol] + H+ [cytosol] + phosphate [cytosol]
   Genes: SPAR10_RS05545 or SPAR10_RS05535 or SPAR10_RS05540 or (SPAR10_RS03760 or SPAR10_RS03765 or SPAR10_RS06210 or SPAR10_RS05525 or SPAR10_RS08910 or SPAR10_RS07080)

49. Transport of Glycylleucine by the Apical Pept1 Amino Acid Transporters (GLYLEUPEPT1tc)
   Glycylleucine [extracellular space] + H+ [extracellular space] => Glycylleucine [cytosol] + H+ [cytosol]
   Genes: SPAR10_RS05545 or SPAR10_RS05535 or SPAR10_RS05540 or (SPAR10_RS05525 or SPAR10_RS08910 or SPAR10_RS07080 or SPAR10_RS03760 or SPAR10_RS03765 or SPAR10_RS06210)

50. Glycyl-L-methionine transport via ABC system (GLYMETabc)
   ATP [cytosol] + Glycyl-L-methionine [extracellular space] + H2O [cytosol] => ADP [cytosol] + Glycyl-L-methionine [cytosol] + H+ [cytosol] + phosphate [cytosol]
   Genes: SPAR10_RS05545 or SPAR10_RS05535 or SPAR10_RS05540 or (SPAR10_RS03760 or SPAR10_RS06210 or SPAR10_RS03765 or SPAR10_RS05525 or SPAR10_RS08910 or SPAR10_RS07080)

51. Glycyl-L-phenylalanine transport via ABC system (GLYPHEabc)
   ATP [cytosol] + Glycylphenylalanine [extracellular space] + H2O [cytosol] => ADP [cytosol] + Glycylphenylalanine [cytosol] + H+ [cytosol] + phosphate [cytosol]
   Genes: SPAR10_RS05545 or SPAR10_RS05535 or SPAR10_RS05540 or (SPAR10_RS08910 or SPAR10_RS07080 or SPAR10_RS05525 or SPAR10_RS03765 or SPAR10_RS06210 or SPAR10_RS03760)

52. Glycyl-L-proline transport via ABC system (GLYPROabc)
   ATP [cytosol] + Glycylproline [extracellular space] + H2O [cytosol] => ADP [cytosol] + Glycylproline [cytosol] + H+ [cytosol] + phosphate [cytosol]
   Genes: SPAR10_RS05545 or SPAR10_RS05535 or SPAR10_RS05540 or (SPAR10_RS03760 or SPAR10_RS06210 or SPAR10_RS03765 or SPAR10_RS05525 or SPAR10_RS08910 or SPAR10_RS07080)

53. Glycyl-L-tyrosine transport via ABC system (GLYTYRabc)
   ATP [cytosol] + Glycyl-L-tyrosine [extracellular space] + H2O [cytosol] => ADP [cytosol] + Glycyl-L-tyrosine [cytosol] + H+ [cytosol] + phosphate [cytosol]
   Genes: SPAR10_RS05545 or SPAR10_RS05535 or SPAR10_RS05540 or (SPAR10_RS06210 or SPAR10_RS03765 or SPAR10_RS03760 or SPAR10_RS08910 or SPAR10_RS07080 or SPAR10_RS05525)

54. H2O Transport via Diffusion (H2Ot)
   H2O [extracellular space] <=> H2O [cytosol]

55. Heme transport via ABC system (HEMEti), EC 3.6.3.41
   ATP [cytosol] + H2O [cytosol] + Protoheme [extracellular space] => ADP [cytosol] + H+ [cytosol] + Protoheme [cytosol] + phosphate [cytosol]

56. Mercury (Hg+2) ABC transporter (HG2abc)
   ATP [cytosol] + H2O [cytosol] + Hg2+ [cytosol] => ADP [cytosol] + H+ [cytosol] + Hg2+ [extracellular space] + phosphate [cytosol]
   Genes: SPAR10_RS03650 or SPAR10_RS06915 or SPAR10_RS02540

57. Transport of L-Histidine by Y+ Transporter (HISCAT1)
   L-histidine [cytosol] <=> L-histidine [extracellular space]
   Genes: 1159208.3.966_16.peg

58. L-isoleucine transport via ABC system (ILEabc)
   ATP [cytosol] + H2O [cytosol] + L-isoleucine [extracellular space] => ADP [cytosol] + H+ [cytosol] + L-isoleucine [cytosol] + phosphate [cytosol]
   Genes: 1159208.3.937_22.peg or 1159208.3.938_23.peg or 1159208.3.939_26.peg or 1159208.3.940_25.peg or 1159208.3.941.peg

59. L-isoleucine reversible transport via proton symport (ILEt2r)
   H+ [extracellular space] + L-isoleucine [extracellular space] <=> H+ [cytosol] + L-isoleucine [cytosol]
   Genes: SPAR10_RS06405

60. Transport of L-Isoleucine  via Sodium Symport (ILEt4)
   L-isoleucine [extracellular space] + Sodium [extracellular space] => L-isoleucine [cytosol] + Sodium [cytosol]
   Genes: 1159208.3.819_27.peg

61. Lactose transport via PEP:Pyr PTS (LACpts), EC 2.8.3.1
   Lactose [extracellular space] + Phosphoenolpyruvate [cytosol] => Lactose 6-phosphate [cytosol] + Pyruvate [cytosol]
   Genes: SPAR10_RS09520 or SPAR10_RS09515 or SPAR10_RS09520

62. L-leucine transport via ABC system (LEUabc)
   ATP [cytosol] + H2O [cytosol] + L-leucine [extracellular space] => ADP [cytosol] + H+ [cytosol] + L-leucine [cytosol] + phosphate [cytosol]
   Genes: 1159208.3.937_22.peg or 1159208.3.938_23.peg or 1159208.3.939_26.peg or 1159208.3.940_25.peg or 1159208.3.941.peg

63. L-leucine reversible transport via proton symport (LEUt2r)
   H+ [extracellular space] + L-leucine [extracellular space] <=> H+ [cytosol] + L-leucine [cytosol]
   Genes: SPAR10_RS06405

64. Transport of L-Leucine via Sodium Symport (LEUt4)
   L-leucine [extracellular space] + Sodium [extracellular space] => L-leucine [cytosol] + Sodium [cytosol]
   Genes: 1159208.3.819_27.peg

65. L-Lactate Reversible Transport via Proton Symport (L_LACt2r)
   H+ [extracellular space] + L-lactate [extracellular space] <=> H+ [cytosol] + L-lactate [cytosol]

66. maltohexaose transport via ABC system (MALTHXabc)
   ATP [cytosol] + H2O [cytosol] + Maltohexaose [extracellular space] => ADP [cytosol] + H+ [cytosol] + Maltohexaose [cytosol] + phosphate [cytosol]
   Genes: SPAR10_RS02510 or SPAR10_RS02505 or SPAR10_RS02515

67. Maltotriose transport via ABC system (MALTTRabc), EC 3.6.3
   ATP [cytosol] + H2O [cytosol] + maltotriose [extracellular space] => ADP [cytosol] + H+ [cytosol] + maltotriose [cytosol] + phosphate [cytosol]
   Genes: SPAR10_RS02505 and SPAR10_RS02515 and SPAR10_RS02510 and unknown gene

68. maltose transport via ABC system (MALTabc), EC 3.6.3.19
   ATP [cytosol] + H2O [cytosol] + Maltose [extracellular space] => ADP [cytosol] + H+ [cytosol] + Maltose [cytosol] + phosphate [cytosol]
   Genes: (unknown gene and SPAR10_RS04055 and unknown gene) or SPAR10_RS04605 or (SPAR10_RS02505 and SPAR10_RS02515 and SPAR10_RS02510)

69. maltose transport via PEP:Pyr PTS (MALTpts)
   Maltose [extracellular space] + Phosphoenolpyruvate [cytosol] => Maltose 6-phosphate [cytosol] + Pyruvate [cytosol]
   Genes: unknown gene and SPAR10_RS07325 and SPAR10_RS09560 and SPAR10_RS07325

70. D-mannose transport via PEP:Pyr PTS (MANpts)
   D-Mannose [extracellular space] + Phosphoenolpyruvate [cytosol] => D-Mannose 6-phosphate [cytosol] + Pyruvate [cytosol]
   Genes: SPAR10_RS02990 or (unknown gene and SPAR10_RS03000 and SPAR10_RS09560 and SPAR10_RS02995 and SPAR10_RS03000)

71. L-methionyl-L-alanine transport via ABC system (METALAabc)
   ATP [cytosol] + H2O [cytosol] + L-methionyl-L-alanine [extracellular space] => ADP [cytosol] + H+ [cytosol] + L-methionyl-L-alanine [cytosol] + phosphate [cytosol]
   Genes: SPAR10_RS05545 or SPAR10_RS05535 or SPAR10_RS05540 or (SPAR10_RS03760 or SPAR10_RS03765 or SPAR10_RS06210 or SPAR10_RS05525 or SPAR10_RS07080 or SPAR10_RS08910)

72. D-methionine transport via ABC system (METDabc)
   ATP [cytosol] + H2O [cytosol] + D-Methionine [extracellular space] => ADP [cytosol] + H+ [cytosol] + D-Methionine [cytosol] + phosphate [cytosol]
   Genes: SPAR10_RS02415 and SPAR10_RS02400 and unknown gene

73. L-methionine S-oxide transport via ABC system (METSOX1abc)
   ATP [cytosol] + H2O [cytosol] + L-Methionine Sulfoxide [extracellular space] => ADP [cytosol] + H+ [cytosol] + L-Methionine Sulfoxide [cytosol] + phosphate [cytosol]
   Genes: unknown gene and SPAR10_RS02400 and SPAR10_RS02415

74. L-methionine R-oxide transport via ABC system (METSOX2abc)
   ATP [cytosol] + H2O [cytosol] + L-methionine-R-sulfoxide [extracellular space] => ADP [cytosol] + H+ [cytosol] + L-methionine-R-sulfoxide [cytosol] + phosphate [cytosol]
   Genes: SPAR10_RS02415 and unknown gene and SPAR10_RS02400

75. L-methionine transport via ABC system (METabc)
   ATP [cytosol] + H2O [cytosol] + L-methionine [extracellular space] => ADP [cytosol] + H+ [cytosol] + L-methionine [cytosol] + phosphate [cytosol]
   Genes: 1159208.3.1241_23.peg or 1159208.3.46_25.peg or 1159208.3.48_23.peg or 1159208.3.49_24.peg

76. Menaquinone secretion (menaquinone 7) (MK7te)
   Menaquinone 7 [extracellular space] => Menaquinone 7 [cytosol]

77. mannitol transport via PEP:Pyr PTS (MNLpts)
   D-Mannitol [extracellular space] + Phosphoenolpyruvate [cytosol] => D-Mannitol 1-phosphate [cytosol] + Pyruvate [cytosol]
   Genes: SPAR10_RS09560 and unknown genes

78. manganese transport via ABC system (MNabc), EC 3.6.3.35
   ATP [cytosol] + H2O [cytosol] + Mn2+ [extracellular space] => ADP [cytosol] + H+ [cytosol] + Mn2+ [cytosol] + phosphate [cytosol]
   Genes: unknown gene and SPAR10_RS04580 and SPAR10_RS04575 and SPAR10_RS04570

79. manganese transport in via proton symport (MNt2)
   H+ [extracellular space] + Mn2+ [extracellular space] => H+ [cytosol] + Mn2+ [cytosol]
   Genes: SPAR10_RS09815

80. Nicotinic acid transport in via ABC transporter (NACabc)
   ATP [cytosol] + H2O [cytosol] + Nicotinate [extracellular space] => ADP [cytosol] + H+ [cytosol] + Nicotinate [cytosol] + phosphate [cytosol]
   Genes: 1159208.3.1092.peg

81. Sodium Proton Antiporter (H:Na Is 1:1) (NAt3_1)
   H+ [extracellular space] + Sodium [cytosol] <=> H+ [cytosol] + Sodium [extracellular space]
   Genes: SPAR10_RS07305 or (unknown gene and SPAR10_RS07305)

82. Transport of Ammonium ion (NH4tb), EC 3.2.1.18
   Ammonium [extracellular space] <=> Ammonium [cytosol]

83. O2 transport in via diffusion (O2t5i)
   O2 [extracellular space] => O2 [cytosol]

84. Lead (Pb+2) ABC transporter (PBt)
   ATP [cytosol] + H2O [cytosol] + Lead [cytosol] => ADP [cytosol] + H+ [cytosol] + Lead [extracellular space] + phosphate [cytosol]
   Genes: SPAR10_RS02540 or SPAR10_RS06915 or SPAR10_RS03650

85. phosphate transport via ABC system (PIabc), EC 3.6.3.27
   ATP [cytosol] + H2O [cytosol] + phosphate [extracellular space] => ADP [cytosol] + H+ [cytosol] + 2 phosphate [cytosol]
   Genes: SPAR10_RS07520 and (SPAR10_RS07530 or SPAR10_RS07525) and (SPAR10_RS07975 or SPAR10_RS07510) and SPAR10_RS07515

86. PIt7ir
   3 Sodium [extracellular space] + phosphate [extracellular space] => 3 Sodium [cytosol] + phosphate [cytosol]
   Genes: SPAR10_RS05615 or WP_004251733.1

87. Pantothenate transport via ECF transporter (PNTOabc)
   ATP [cytosol] + H2O [cytosol] + (R)-Pantothenate [extracellular space] => ADP [cytosol] + H+ [cytosol] + phosphate [cytosol] + (R)-Pantothenate [cytosol]
   Genes: 1159208.3.1468.peg

88. Active Transport (r0974)
   Sodium [extracellular space] + (R)-Pantothenate [extracellular space] <=> Sodium [cytosol] + (R)-Pantothenate [cytosol]

89. L-proline transport via ABC system (PROabc)
   ATP [cytosol] + H2O [cytosol] + L-proline [extracellular space] => ADP [cytosol] + H+ [cytosol] + phosphate [cytosol] + L-proline [cytosol]
   Genes: SPAR10_RS05075 or SPAR10_RS05070

90. Putrescine-ABC transport (PTRCabc), EC 3.6.3.31
   ATP [cytosol] + H2O [cytosol] + Putrescine [extracellular space] => ADP [cytosol] + H+ [cytosol] + phosphate [cytosol] + Putrescine [cytosol]
   Genes: unknown gene and SPAR10_RS07575 and SPAR10_RS07565 and SPAR10_RS07570 and unknown genes and SPAR10_RS07580

91. Pyridoxine transport via ECF transporter (PYDXNabc)
   ATP [cytosol] + H2O [cytosol] + Pyridoxine [extracellular space] => ADP [cytosol] + H+ [cytosol] + phosphate [cytosol] + Pyridoxine [cytosol]
   Genes: 1159208.3.558_18.peg

92. riboflavin transport in via proton symport reversible (RIBFLVt2r)
   H+ [extracellular space] + Riboflavin [extracellular space] <=> H+ [cytosol] + Riboflavin [cytosol]
   Genes: SPAR10_RS06110

93. Riboflavin Transport (ATP Dependent) (RIBFLVt3)
   ATP [cytosol] + H2O [cytosol] + Riboflavin [extracellular space] => ADP [cytosol] + H+ [cytosol] + phosphate [cytosol] + Riboflavin [cytosol]
   Genes: 1159208.3.756.peg

94. salicin transport via PEP:Pyr PTS (SALCpts)
   Phosphoenolpyruvate [cytosol] + Salicin [extracellular space] => Pyruvate [cytosol] + Salicin 6-phosphate [cytosol]
   Genes: unknown genes and SPAR10_RS09560 and unknown genes

95. D sorbitol transport via PEPPyr PTS (SBTpts)
   Phosphoenolpyruvate [cytosol] + D-glucitol [extracellular space] => Pyruvate [cytosol] + D-Sorbitol 6-phosphate [cytosol]
   Genes: unknown genes and SPAR10_RS09560

96. L-serine reversible transport via proton symport (SERt2r)
   H+ [extracellular space] + L-serine [extracellular space] <=> H+ [cytosol] + L-serine [cytosol]

97. Siroheme transport via ABC system (SHEMEabc)
   ATP [cytosol] + H2O [cytosol] + Siroheme [extracellular space] => ADP [cytosol] + H+ [cytosol] + phosphate [cytosol] + Siroheme [cytosol]

98. sulfate transport in via proton symport (SO4t2)
   H+ [extracellular space] + sulfate [extracellular space] <=> H+ [cytosol] + sulfate [cytosol]

99. spermidine transport via ABC system (SPMDabc), EC 3.6.3.31
   ATP [cytosol] + H2O [cytosol] + Spermidine [extracellular space] => ADP [cytosol] + H+ [cytosol] + phosphate [cytosol] + Spermidine [cytosol]
   Genes: SPAR10_RS07570 and unknown genes and SPAR10_RS07580 and SPAR10_RS07575 and SPAR10_RS07565 and unknown gene

100. Succinate transport via diffusion (SUCCt)
   Succinate [cytosol] <=> Succinate [extracellular space]

101. sucrose transport via PEP:Pyr PTS (SUCpts), EC 2.7.1.69
   Phosphoenolpyruvate [cytosol] + Sucrose [extracellular space] => Pyruvate [cytosol] + Sucrose 6-phosphate [cytosol]
   Genes: SPAR10_RS09560 and SPAR10_RS04775 and unknown gene and SPAR10_RS04775

102. thiamine transport via ABC system (THMabc)
   ATP [cytosol] + H2O [cytosol] + Thiamin [extracellular space] => ADP [cytosol] + H+ [cytosol] + phosphate [cytosol] + Thiamin [cytosol]
   Genes: 1159208.3.1628_25.peg or 1159208.3.1629_23.peg or 1159208.3.1630_24.peg

103. trehalose transport via PEP:Pyr PTS (TREpts), EC 2.7.1.69
   Phosphoenolpyruvate [cytosol] + Trehalose [extracellular space] => Pyruvate [cytosol] + alpha,alpha-Trehalose 6-phosphate [cytosol]
   Genes: unknown genes and SPAR10_RS09560

104. uracil transport in via proton symport (URAt2)
   H+ [extracellular space] + uracil [extracellular space] => H+ [cytosol] + uracil [cytosol]
   Genes: SPAR10_RS07350

105. L-valine transport via ABC system (VALabc)
   ATP [cytosol] + H2O [cytosol] + L-valine [extracellular space] => ADP [cytosol] + H+ [cytosol] + phosphate [cytosol] + L-valine [cytosol]
   Genes: 1159208.3.937_22.peg or 1159208.3.938_23.peg or 1159208.3.939_26.peg or 1159208.3.940_25.peg or 1159208.3.941.peg

106. L-valine reversible transport via proton symport (VALt2r)
   H+ [extracellular space] + L-valine [extracellular space] <=> H+ [cytosol] + L-valine [cytosol]
   Genes: SPAR10_RS06405

107. L-Valine Transport in via Sodium Symport (VALt4)
   Sodium [extracellular space] + L-valine [extracellular space] => Sodium [cytosol] + L-valine [cytosol]
   Genes: 1159208.3.819_27.peg

108. xanthine transport in via proton symport (XANt2)
   H+ [extracellular space] + Xanthine [extracellular space] => H+ [cytosol] + Xanthine [cytosol]
   Genes: 1159208.3.1428.peg

109. Major Facilitator(MFS) TCDB:2.A.1.14.6 (r2137)
   Chloride [extracellular space] <=> Chloride [cytosol]
   Genes: SPAR10_RS08790

110. 7-Aminoclonazepam transport, reversible, hypothetical reaction (t7ACZP)
   7-Aminoclonazepam [extracellular space] <=> 7-Aminoclonazepam [cytosol]

111. 7-Amino Nitrozepam transport, reversible, hypothetical reaction (tANZP)
   7-Amino Nitrozepam [extracellular space] <=> 7-Amino Nitrozepam [cytosol]

112. Chloramphenicol transport, reversible, hypothetical reaction (tCAP)
   Chloramphenicol [extracellular space] <=> Chloramphenicol [cytosol]

113. Clonazepam transport, reversible, hypothetical reaction (tCZP)
   Clonazepam [extracellular space] <=> Clonazepam [cytosol]

114. Nitrosochloramphenicol transport, reversible, hypothetical reaction (tNCAP)
   Nitrosochloramphenicol [extracellular space] <=> Nitrosochloramphenicol [cytosol]

115. Nitrazepam transport, reversible, hypothetical reaction (tNZP)
   Nitrazepam, Benzalin, Neozepam [extracellular space] <=> Nitrazepam, Benzalin, Neozepam [cytosol]

116. Copper transport via ABC system (Cuabc), EC 3.6.3.4
   ATP [cytosol] + Cu2+ [extracellular space] + H2O [cytosol] => ADP [cytosol] + Cu2+ [cytosol] + H+ [cytosol] + phosphate [cytosol]
   Genes: SPAR10_RS02540 or WP_004250845.1 or SPAR10_RS06915 or SPAR10_RS03650

117. Copper export via ATPase (Cut1), EC 3.6.3, 3.6.3.4
   ATP [cytosol] + Cu2+ [cytosol] + H2O [cytosol] => ADP [cytosol] + Cu2+ [extracellular space] + H+ [cytosol] + phosphate [cytosol]
   Genes: SPAR10_RS02540 or WP_004250845.1 or SPAR10_RS06915 or SPAR10_RS03650

118. Folate Transport by ABCa11 (FOLABCCte)
   ATP [cytosol] + Folate [cytosol] + H2O [cytosol] => ADP [cytosol] + Folate [extracellular space] + H+ [cytosol] + phosphate [cytosol]
   Genes: 1159208.3.350_27.peg or 1159208.3.351_27.peg or 1159208.3.352_26.peg

119. Folate Transport via Proton Symport (FOLt)
   Folate [extracellular space] + H+ [extracellular space] <=> Folate [cytosol] + H+ [cytosol]

120. magnesium transport via ABC system (MG2abc), EC 3.6.3.2
   ATP [cytosol] + H2O [cytosol] + magnesium [extracellular space] => ADP [cytosol] + H+ [cytosol] + magnesium [cytosol] + phosphate [cytosol]

121. magnesium transport in/out via permease (no H+) (MGt5)
   magnesium [cytosol] <=> magnesium [extracellular space]
   Genes: (WP_004250490.1 or WP_004251417.1) or (SPAR10_RS02580 or SPAR10_RS04890)

Genes: SPAR10_RS09560, 1159208.3.464_55.peg, 1159208.3.465_54.peg, 1159208.3.466_54.peg, 1159208.3.467_56.peg, SPAR10_RS05545, SPAR10_RS05535, SPAR10_RS05540, SPAR10_RS03760, SPAR10_RS06210, SPAR10_RS03765, SPAR10_RS05525, SPAR10_RS07080, SPAR10_RS08910, SPAR10_RS04055, SPAR10_RS04605, 1159208.3.769_30.peg, 1159208.3.1288_16.peg, SPAR10_RS04505, SPAR10_RS04500, SPAR10_RS04510, SPAR10_RS04495, SPAR10_RS06915, SPAR10_RS03650, SPAR10_RS02540, SPAR10_RS05060, SPAR10_RS04890, SPAR10_RS02580, 1159208.3.1577_20.peg, 1159208.3.45_19.peg, 1159208.3.814_19.peg, WP_004250845.1, 1159208.3.350_27.peg, 1159208.3.351_27.peg, 1159208.3.352_26.peg, SPAR10_RS09835, SPAR10_RS07325, SPAR10_RS07690, SPAR10_RS09930, SPAR10_RS05075, SPAR10_RS05070, 1159208.3.966_16.peg, 1159208.3.937_22.peg, 1159208.3.938_23.peg, 1159208.3.939_26.peg, 1159208.3.940_25.peg, 1159208.3.941.peg, SPAR10_RS06405, 1159208.3.819_27.peg, SPAR10_RS10220, SPAR10_RS06095, SPAR10_RS06100, SPAR10_RS10215, SPAR10_RS09520, SPAR10_RS09515, SPAR10_RS02510, SPAR10_RS02505, SPAR10_RS02515, SPAR10_RS02990, SPAR10_RS03000, SPAR10_RS02995, SPAR10_RS02415, SPAR10_RS02400, 1159208.3.1241_23.peg, 1159208.3.46_25.peg, 1159208.3.48_23.peg, 1159208.3.49_24.peg, WP_004250490.1, WP_004251417.1, SPAR10_RS04580, SPAR10_RS04575, SPAR10_RS04570, SPAR10_RS09815, 1159208.3.1092.peg, SPAR10_RS07305, SPAR10_RS07520, SPAR10_RS07530, SPAR10_RS07525, SPAR10_RS07975, SPAR10_RS07510, SPAR10_RS07515, SPAR10_RS05615, WP_004251733.1, 1159208.3.1468.peg, SPAR10_RS07575, SPAR10_RS07565, SPAR10_RS07570, SPAR10_RS07580, 1159208.3.558_18.peg, SPAR10_RS06110, 1159208.3.756.peg, SPAR10_RS04775, 1159208.3.1628_25.peg, 1159208.3.1629_23.peg, 1159208.3.1630_24.peg, SPAR10_RS07350, 1159208.3.1428.peg, SPAR10_RS10285, SPAR10_RS02940, SPAR10_RS10280, SPAR10_RS08790